UDP-N-acetyl-alpha-D-glucosamine biosynthesis in Saccharothrix saharensis

Class: Nucleotide-sugar biosynthesis. Proteins placed by automatic annotation (unreviewed entries).

Sub-pathway: UDP-N-acetyl-alpha-D-glucosamine from N-acetyl-alpha-D-glucosamine 1-phosphate
Step 1 of 1: UDP-N-acetylglucosamine diphosphorylase (EC 2.7.7.23); glucosamine-1-phosphate N-acetyltransferase (EC 2.3.1.157). Genes: glmU (FHX81_3593, A0A543JEJ5)
  N-acetyl-alpha-D-glucosamine 1-phosphate + UTP + H(+) = UDP-N-acetyl-alpha-D-glucosamine + diphosphate [RHEA:13509]
  alpha-D-glucosamine 1-phosphate + acetyl-CoA = N-acetyl-alpha-D-glucosamine 1-phosphate + CoA + H(+) [RHEA:13725]
